Regulon: Pp3c22_5950 targets (part 2 of 2)
Species: Physcomitrella patens
Database: PlantRegMap
Method: promoter scan with the factor's binding motif, no further support

Genes with the motif in their promoter, continued:
Pp3c2_25390, Pp3c15_19390, Pp3c11_9450, Pp3c21_290, Pp3c20_6440, Pp3c5_21420, Pp3c20_5070, Pp3c1_43080, Pp3c5_19430, Pp3c1_6570, Pp3c1_8030, Pp3c11_19190, Pp3c1_27300, Pp3c1_40310, Pp3c15_25690, Pp3c14_17300, Pp3c23_22180, Pp3c1_31940, Pp3c6_12500, Pp3c26_350, Pp3c25_5890, Pp3c1_8580, Pp3c24_8340, Pp3c2_20630, Pp3c15_11360,
Pp3c21_8730, Pp3c19_16609, Pp3c2_17030, Pp3c12_14760, Pp3c5_13510, Pp3c9_18850, Pp3c24_16090, Pp3c11_600, Pp3c14_14250, Pp3c12_22320, Pp3c24_7020, Pp3c19_10050, Pp3c15_17120, Pp3c6_20370, Pp3c3_14500, Pp3c14_11930, Pp3c14_25620, Pp3c17_19790, Pp3c3_33160, Pp3c11_2480, Pp3c5_21220, Pp3c3_23200, Pp3c19_2600, Pp3c17_7710, Pp3c20_22320,
Pp3c2_16950, Pp3c26_4580, Pp3c16_19250, Pp3c24_2030, Pp3c8_12070, Pp3c14_1870, Pp3c9_12210, Pp3c17_3055, Pp3c15_6540, Pp3c12_9519, Pp3c8_13580, Pp3c2_31440, Pp3c12_21610, Pp3c20_5600, Pp3c19_18700, Pp3c7_20852, Pp3s155_50, Pp3c16_3300, Pp3c2_5300, Pp3c5_17030, Pp3c1_33640, Pp3c7_20796, Pp3c23_18510, Pp3s34_430, Pp3c19_16310,
Pp3c1_6540, Pp3c20_16950, Pp3c17_19940, Pp3c5_690, Pp3c17_14150, Pp3c13_14270, Pp3c10_2480, Pp3c21_14740, Pp3c5_22870, Pp3c5_20410, Pp3c8_11384, Pp3c1_12330, Pp3c5_3270, Pp3c14_3700, Pp3c11_21180, Pp3c3_13991, Pp3c7_5350, Pp3c9_13630, Pp3c11_2407, Pp3c14_24560, Pp3c5_4560, Pp3c8_7870, Pp3c8_17920, Pp3c15_10950, Pp3c27_60,
Pp3c21_4860, Pp3c3_18320, Pp3c1_23090, Pp3c9_5559, Pp3c2_10310, Pp3c17_8050, Pp3c6_17150, Pp3c25_9290, Pp3c11_25920, Pp3c10_17830, Pp3c18_16010, Pp3c13_910, Pp3c1_20832, Pp3s155_60, Pp3c14_14310, Pp3c20_8830, Pp3c8_15141, Pp3c1_34580, Pp3c14_5580, Pp3c25_14960, Pp3c2_12540, Pp3c16_14810, Pp3c7_10314, Pp3c12_18410, Pp3c4_21900,
Pp3c1_7091, Pp3c22_3190, Pp3c24_15020, Pp3c1_13780, Pp3c8_15020, Pp3c8_12860, Pp3c9_2745, Pp3c2_7960, Pp3c24_5980, Pp3c10_2450, Pp3c11_18120, Pp3c3_10840, Pp3c24_2590, Pp3c7_13780, Pp3c6_10320, Pp3c2_11130, Pp3c2_16900, Pp3c13_4339, Pp3c3_17340, Pp3c7_3710, Pp3c16_21590, Pp3c16_25830, Pp3c24_12780, Pp3c19_18080, Pp3c14_3130,
Pp3c17_9580, Pp3c7_5510, Pp3c7_13750, Pp3c14_3240, Pp3c19_14770, Pp3c19_11540, Pp3c14_5890, Pp3c21_9010, Pp3c4_1790, Pp3c14_20650, Pp3c26_540, Pp3c1_7200, Pp3c8_14940, Pp3c2_620, Pp3c12_10330, Pp3c2_38440, Pp3c4_27780, Pp3c25_4890, Pp3c5_11090, Pp3c4_3520, Pp3c13_1020, Pp3c1_37450, Pp3c6_18880, Pp3c3_4970, Pp3c1_3500,
Pp3c1_22640, Pp3c13_24510, Pp3c12_18760, Pp3c17_2630, Pp3c17_21080, Pp3c4_17200, Pp3c15_15710, Pp3c9_11070, Pp3c19_2490, Pp3c16_9979, Pp3c14_19810, Pp3c4_26640, Pp3c6_2580, Pp3c2_19830, Pp3c3_9750, Pp3c16_2100, Pp3c5_2150, Pp3c4_31700, Pp3c23_20469, Pp3c6_2050, Pp3c7_7851, Pp3c13_19480, Pp3c5_26430, Pp3c1_8810, Pp3c12_23250,
Pp3c11_26700, Pp3c21_21530, Pp3c10_3140, Pp3c1_16870, Pp3c8_8060, Pp3c18_16014, Pp3c22_9120, Pp3s32_480, Pp3c13_13930, Pp3c27_5100, Pp3c6_2950, Pp3c24_19480, Pp3c23_21120, Pp3c14_18960, Pp3c18_40, Pp3c22_2260, Pp3c12_20960, Pp3c6_15830, Pp3c2_14069, Pp3c2_12320, Pp3c1_8110, Pp3c22_2860, Pp3c4_31450, Pp3c20_10740, Pp3c20_6560,
Pp3c21_14600, Pp3c22_11070, Pp3c11_24910, Pp3c2_18330, Pp3c20_17390, Pp3c15_5310, Pp3c24_13530, Pp3c15_1650, Pp3c8_21897, Pp3c12_25060, Pp3c3_5010, Pp3c21_243, Pp3c3_30670, Pp3c1_27160, Pp3c3_25770, Pp3c25_330, Pp3c12_25110, Pp3c2_32110, Pp3c23_10070, Pp3c10_23020, Pp3c16_6330, Pp3c13_18820, Pp3c14_6702, Pp3c16_1000, Pp3c1_5320,
Pp3c21_15520, Pp3c3_8490, Pp3c27_5030, Pp3c3_29550, Pp3c26_7703, Pp3c3_21560, Pp3c6_19930, Pp3c16_8730, Pp3c12_17460, Pp3c13_21220, Pp3c26_2630, Pp3c17_6470, Pp3c18_60, Pp3c27_4790, Pp3c10_8980, Pp3c3_32410, Pp3s155_110, Pp3c5_5560, Pp3c11_24900, Pp3c1_10720, Pp3c11_5990, Pp3c6_25940, Pp3c5_11990, Pp3c14_2650, Pp3c9_9570,
Pp3c26_7710, Pp3c17_17380, Pp3c1_22720, Pp3c4_24810, Pp3c13_19830, Pp3c10_6170, Pp3c1_3770, Pp3c26_4559, Pp3c5_1630, Pp3c18_13030, Pp3c8_230, Pp3c8_19420, Pp3c3_36450, Pp3c26_7890, Pp3c2_32123, Pp3c7_9140, Pp3c21_14380, Pp3c19_23300, Pp3c25_7310, Pp3c6_29180, Pp3c18_19570, Pp3c13_5590, Pp3c20_5780, Pp3c19_17530, Pp3c6_980,
Pp3c2_20820, Pp3c26_4220, Pp3c6_29020, Pp3c16_3290, Pp3c4_7029, Pp3c25_130, Pp3c3_2430, Pp3c9_5570, Pp3c19_13580, Pp3c7_14214, Pp3c8_1390, Pp3c1_19340, Pp3c25_2940, Pp3c9_8630, Pp3c16_8290, Pp3c11_17000, Pp3c1_19210, Pp3c19_1830, Pp3c16_10090, Pp3c10_24920, Pp3c14_11260, Pp3c10_1060, Pp3c15_2840, Pp3c16_17660, Pp3c4_7760,
Pp3c12_10980, Pp3c11_1840, Pp3c19_13410, Pp3c14_16610, Pp3c10_24640, Pp3c6_21000, Pp3c7_9990, Pp3c10_14730, Pp3c7_10070, Pp3c11_25820, Pp3c6_23100, Pp3c19_19390, Pp3c10_5530, Pp3c8_2410, Pp3c7_12670, Pp3c17_12801, Pp3c4_10030, Pp3c24_12180, Pp3c4_11980, Pp3c8_21680, Pp3c6_14050, Pp3c4_17346, Pp3c12_4550, PprbcS1, Pp3c6_7570,
Pp3c1_900, Pp3c3_36490, Pp3c15_15101, Pp3c4_6340, Pp3c1_18520, Pp3c12_10600, Pp3s32_620, Pp3c4_20860, Pp3c3_29470, Pp3c9_23810, Pp3c22_2480, Pp3c7_800, Pp3c20_6561, Pp3c3_920, Pp3c15_22220, Pp3c10_8090, Pp3c5_1510, Pp3c23_6860, Pp3c17_21660, Pp3c5_21410, Pp3c7_22210, Pp3c21_13723, Pp3c20_23600, Pp3c13_18720, Pp3c1_8111,
Pp3c17_17810, Pp3c9_8470, Pp3c23_470, Pp3c17_13020, Pp3c6_15180, Pp3c15_23960, Pp3c24_18900, Pp3c21_30, Pp3c13_12530, Pp3c20_19210, Pp3c1_15010, Pp3c25_1655, Pp3c23_22450, Pp3c5_27080, Pp3c6_22238, Pp3c10_12000, Pp3c7_10960, Pp3c14_2320, Pp3c23_17040, Pp3c9_5460, Pp3c16_2830, Pp3c1_31160, Pp3c1_32960, Pp3c2_17980, Pp3c4_19319,
Pp3c9_17460, Pp3c6_5700, Pp3c1_14000, Pp3c2_20120, Pp3c3_23290, Pp3c2_23040, Pp3c25_6390, Pp3c19_16850, Pp3c1_24020, Pp3c19_3120, Pp3c7_10494, Pp3c19_15950, Pp3c1_18280, Pp3c4_22140, Pp3c12_21560, Pp3c12_10910, Pp3c11_20170, Pp3c24_11250, Pp3c3_7180, Pp3c2_18540, Pp3c4_14530, Pp3c10_13800, Pp3c25_6330, Pp3c2_17710, Pp3c1_13170,
Pp3c24_15970, Pp3c11_22370, Pp3c6_9870, Pp3c25_7510, Pp3c1_24790, Pp3c21_11410, Pp3c8_1310, Pp3c16_20850, Pp3c8_9550, Pp3c4_20400, Pp3c24_8320, Pp3c9_13390, Pp3c5_5280, Pp3c12_6740, Pp3c9_4000, Pp3c3_26470, Pp3c18_9870, Pp3c2_4270, Pp3c12_9756, Pp3c12_489, Pp3c3_3780, Pp3c2_37310, Pp3c3_21140, Pp3c5_19320, Pp3c20_9550,
Pp3c7_26680, Pp3c25_2760, Pp3c9_25980, Pp3c22_13600, Pp3c13_21970, Pp3c27_6610, Pp3c7_2100, Pp3c12_6690, Pp3c14_4880, Pp3c6_2080, Pp3c26_11120, Pp3c26_10740, Pp3c1_22810, Pp3c25_4743, Pp3c2_12290, Pp3c3_26910, Pp3s32_580, Pp3c6_12490, Pp3c7_14020, Pp3c22_12880, Pp3c3_23680, Pp3c2_2660, Pp3c26_4660, Pp3c19_21960, Pp3c24_2580,
Pp3c26_630, Pp3c15_10800, Pp3c8_6040, Pp3c7_24050, Pp3c8_2090, Pp3c17_5630, Pp3c21_6070, Pp3c16_18230, Pp3c17_21239, Pp3c19_5823, Pp3c22_15440, Pp3c23_15540, Pp3c17_5600, Pp3c2_4880, Pp3c7_630, Pp3c24_18330, Pp3c23_18960, Pp3c6_15170, Pp3c27_6330, Pp3c26_13330, Pp3c13_20340, Pp3c7_5520, Pp3c7_11130, Pp3c2_4940, Pp3c8_17100,
Pp3c7_6900, Pp3c21_11230, Pp3c1_4240, Pp3s34_503, Pp3c18_2140, Pp3c7_4340, Pp3c24_4780, Pp3c2_36970, Pp3c24_10000, Pp3c10_14450, Pp3c3_16420, Pp3c6_29580, Pp3c22_22231, Pp3c2_31580, Pp3c3_25400, Pp3c20_23130, Pp3c13_11458, Pp3c21_13380, Pp3c21_16440, Pp3c10_10670, Pp3c3_12569, Pp3c2_20320, Pp3c8_24110, Pp3c7_23970, Pp3c8_13190,
Pp3c6_24540, Pp3c17_2780, Pp3c24_16420, Pp3c25_4816, Pp3c3_35680, Pp3c14_6730, Pp3c10_20140, Pp3c19_12650, Pp3s46_130, Pp3c24_15520, Pp3c1_23670, Pp3c7_5250, Pp3c10_20160, Pp3c19_5540, Pp3c16_20280, Pp3c22_22960, Pp3c21_1500, Pp3c8_6790, Pp3c3_34541, Pp3c9_15415, Pp3c24_12830, Pp3s423_10, Pp3c14_6050, Pp3c3_32280, Pp3c10_8510,
Pp3c10_12910, Pp3c7_18310, Pp3c25_6940, Pp3c14_6660, Pp3c12_6420, Pp3c14_21300, Pp3c4_3180, Pp3c9_24150, Pp3c5_200, Pp3c23_19350, Pp3c22_9250, Pp3c21_21800, Pp3c13_17830, Pp3s46_410, Pp3c22_12700, Pp3c19_7350, Pp3c21_8810, Pp3c5_6590, Pp3c12_8292, Pp3c4_6860, Pp3c5_25290, Pp3s30_1100, Pp3c8_18090, Pp3c1_24890, Pp3c21_21460,
Pp3c5_26660, Pp3c1_39960, Pp3c20_9719, Pp3c2_7700, Pp3c9_8750, Pp3c3_23050, Pp3c15_25330, Pp3c3_11770, Pp3c7_7440, Pp3c19_5510, Pp3c1_37890, Pp3c8_22120, Pp3c18_12270, Pp3c16_10240, Pp3c10_20620, Pp3c9_18200, Pp3c23_6190, Pp3c3_25080, Pp3c22_12850, Pp3c15_23550, Pp3c8_16260, Pp3c10_2350, Pp3c4_16190, Pp3c23_16310, Pp3c11_19060,
Pp3c10_8520, Pp3c19_22360, Pp3c17_17740, Pp3c22_19000, Pp3c9_5550, Pp3c2_3510, Pp3c17_12600, Pp3c4_19720, Pp3c11_25980, Pp3c1_210, Pp3c2_17700, Pp3c12_11940, Pp3c14_7600, Pp3c20_15490, Pp3c9_1370, Pp3c1_42160, Pp3c16_17750, Pp3c7_180, Pp3c23_10200, Pp3c2_28170, Pp3c8_9790, Pp3c10_22031, Pp3c21_3680, Pp3c1_20030, Pp3c9_16460,
Pp3c15_25830, Pp3c13_23010, Pp3c1_32820, Pp3c16_5110, Pp3c17_780, Pp3c14_4320, Pp3c2_28900, Pp3c3_38240, Pp3c1_36950, Pp3c12_9660, Pp3c26_10440, Pp3c5_16660, Pp3c24_17970, Pp3c4_5170, Pp3c24_11800, Pp3c2_29950, Pp3c25_7100, Pp3c1_37690, Pp3c19_4390, Pp3c1_8119, Pp3c6_6220, Pp3c2_9920, Pp3c21_15420, Pp3c13_22340, Pp3c20_17150,
Pp3c6_29380, Pp3c5_15580, Pp3c2_10680, Pp3s34_600, Pp3c4_11300, Pp3c19_11220, Pp3c27_3140, Pp3c2_14029, Pp3c10_4591, Pp3c25_9310, Pp3c10_1710, Pp3c22_1440, Pp3c16_8100, Pp3c20_12670, Pp3c22_21990, Pp3c8_13110, Pp3c20_5000, Pp3c17_19630, Pp3c14_6650, Pp3c12_19000, Pp3c2_17690, Pp3c10_25450, Pp3c11_22280, Pp3c20_21570, Pp3c11_17170,
Pp3c27_4290, Pp3c26_11540, Pp3c6_27580, Pp3c25_4520, Pp3c9_7820, Pp3c4_17140, Pp3c12_6860, Pp3c22_12710, Pp3c4_14060, Pp3c21_1300, Pp3c8_15630, Pp3c27_6350, Pp3c13_19170, Pp3c4_1640, Pp3c1_30760, Pp3c17_22230, Pp3c7_10296, Pp3c1_16001, Pp3c15_8150, Pp3c21_18859, Pp3c18_19045, Pp3c5_3050, Pp3c5_21490, Pp3c25_15200, Pp3c17_1160,
Pp3c7_26560, Pp3c19_7020, Pp3c12_15480, Pp3c14_210, Pp3c10_20941, Pp3c2_37290, Pp3c17_21210, Pp3c9_15010, Pp3c16_810, Pp3c13_21730, Pp3c26_1190, Pp3c26_14760, Pp3c7_22220, Pp3c16_11800, Pp3c17_11700, Pp3c8_23580, Pp3c26_15710, Pp3c21_13661, Pp3c7_22250, Pp3c9_18440, Pp3c1_12700, Pp3c7_7720, Pp3c7_22100, Pp3s34_570, Pp3c7_10780,
Pp3c19_8200, Pp3c2_32520, Pp3c19_9680, Pp3c7_3940, Pp3c12_22830, Pp3c24_14870, Pp3c24_2390, Pp3c9_14240, Pp3c11_24820, Pp3c3_5330, Pp3c26_2580, Pp3c15_1430, Pp3c5_1240, Pp3c16_7970, Pp3c5_25320, Pp3c8_1800, Pp3c4_3670, Pp3c4_25420, Pp3c8_24610, Pp3c12_900, Pp3c24_9700, Pp3c6_29690, Pp3c21_5380, Pp3c1_4540, Pp3c7_7620,
Pp3c12_22890, Pp3c22_21490, Pp3c27_4920, Pp3c9_13020, Pp3c3_24900, Pp3c26_9320, Pp3s30_1000, Pp3c3_21020, Pp3c22_11080, Pp3c3_31580, Pp3s51_270, Pp3c10_24925, Pp3c5_22030, Pp3c25_2670, Pp3c1_7610, Pp3c3_17420, Pp3c15_22140, Pp3c8_1220, Pp3c25_4810, Pp3c14_8820, Pp3c6_2590, Pp3c13_15690, Pp3c5_25051, Pp3c13_15330, Pp3c14_12051,
Pp3c14_8980, Pp3c1_17220, Pp3c7_430, Pp3c25_1650, Pp3c14_21880, Pp3c5_5590, Pp3c10_25590, Pp3c7_15550, Pp3c10_8650, Pp3c14_8830, Pp3c20_10390, Pp3c4_15180, Pp3c1_40080, Pp3c9_590, Pp3c22_9810, Pp3c26_10520, Pp3c6_29530, Pp3c4_1560, Pp3c8_12072, Pp3c20_17430, Pp3c17_4050, PpGLP3a, Pp3c7_14120, Pp3c7_10000, Pp3c19_4500,
Pp3c4_1120, Pp3c23_9860, Pp3c14_14040, Pp3c5_26610, Pp3c1_23410, Pp3c18_1727, Pp3c14_12040, Pp3c4_25050, Pp3c6_27380, Pp3c23_14970, Pp3c9_5449, Pp3c21_13190, Pp3c3_28480, Pp3c15_3710, Pp3c18_6770, Pp3c11_10790, Pp3c2_11850, Pp3c5_4170, Pp3c15_21970, Pp3c23_15870, Pp3c12_24710, Pp3c16_11410, Pp3c6_17413, Pp3c23_180, Pp3c7_5530,
Pp3c26_14750, Pp3c10_16400, Pp3c12_3720, Pp3c11_2710, Pp3c13_18722, Pp3c4_27320, Pp3c1_9790, Pp3c3_6100, Pp3c7_6250, Pp3c2_4380, Pp3c5_15970, Pp3c17_12980, Pp3c20_22429, Pp3c9_17160, Pp3c6_20830, Pp3c25_11210, Pp3c26_2819, Pp3c13_7910, Pp3c19_5830, Pp3c15_18400, Pp3c22_5180, Pp3c13_8390, Pp3c6_2460, Pp3c4_7910, Pp3c14_8640,
Pp3c3_37710, Pp3c3_33340, Pp3c17_22916, Pp3c11_8820, Pp3c24_1890, Pp3c13_21200, Pp3s30_1210, Pp3c4_14490, Pp3c11_12320, Pp3c3_9350, Pp3c21_4950, Pp3c13_20520, Pp3c12_10640, Pp3c2_4290, Pp3c4_13580, Pp3c15_23260, Pp3c8_6570, Pp3c3_1500, Pp3c2_35510, Pp3c4_15650, Pp3c4_20984, Pp3c7_19550, Pp3c1_36020, Pp3c15_23370, Pp3c20_9710,
Pp3c13_12890, Pp3c18_15850, Pp3c14_17640, Pp3c23_5270, Pp3c22_20230, Pp3c2_32690, Pp3c15_3360, Pp3c18_18720, Pp3c18_4840, Pp3c19_4053, Pp3c8_22480, Pp3c16_14720, Pp3c4_390, Pp3c3_22160, Pp3c21_9700, Pp3c12_16320, Pp3c5_6730, Pp3c13_12161, Pp3c13_20480, Pp3c7_6570, Pp3c24_9210, Pp3c27_2910, Pp3c19_19130, Pp3c16_6830, Pp3c1_35360,
Pp3c7_9500, Pp3c2_31650, Pp3c16_4070, Pp3c12_4630, Pp3c13_11520, Pp3c2_2960, Pp3c17_6960, Pp3c10_19740, Pp3c22_6720, Pp3c20_19230, Pp3c8_25400, Pp3c4_13304, Pp3c4_31630, Pp3c4_18510, Pp3c23_3410, Pp3c14_1810, Pp3c12_4460, Pp3c11_17580, Pp3c11_26800, Pp3c16_17420, Pp3c16_8830, Pp3c9_9120, Pp3c18_1430, Pp3c23_1210, Pp3c22_8430,
Pp3c7_10370, Pp3c8_16240, Pp3c16_12600, Pp3c11_3110, Pp3c6_14470, Pp3c3_18970, Pp3c9_10910, Pp3c7_10800, Pp3c19_10760, Pp3c14_9430, Pp3c26_3020, Pp3c16_6427, Pp3c24_12680, Pp3c7_6500, Pp3c9_15130, Pp3c17_21430, Pp3c12_16200, Pp3c7_5230, Pp3c16_11440, Pp3c9_4770, Pp3c22_17260, Pp3c25_5720, Pp3c14_14300, Pp3c15_24460, Pp3c16_8180,
Pp3c23_18930, Pp3c1_30350, Pp3c17_20730, Pp3c17_880, Pp3c17_19520, Pp3c19_13390, Pp3c5_1470, Pp3c14_22550, Pp3c18_3680, Pp3c20_4740, Pp3c2_6560, Pp3c11_3900, Pp3c9_2770, Pp3c4_29750, Pp3c8_12430, Pp3c8_21400, Pp3c16_22960, Pp3c11_21950, Pp3c6_11090, Pp3c24_11710, Pp3c19_6980, Pp3c6_29730, Pp3c13_15370, Pp3c3_23312, Pp3c11_12900,
Pp3c7_24230, Pp3c19_13990, Pp3c16_12420, Pp3c22_17280, Pp3c3_14670, Pp3c2_20240, Pp3c5_1830, Pp3c7_2970, Pp3c6_16670, Pp3c3_37497, Pp3c16_3680, Pp3c11_19960, Pp3c6_10340, Pp3c5_1610, Pp3c9_25170, Pp3c22_9010, Pp3c6_30, Pp3s42_150, Pp3c15_3570, Pp3c14_26560, Pp3c21_10800, Pp3c1_22710, Pp3c1_3310, Pp3c18_8340, Pp3c10_15180,
Pp3c21_8740, Pp3c11_15370, Pp3c21_14400, Pp3c15_10850, Pp3c3_14940, Pp3c22_17160, Pp3c17_22040, Pp3s34_604, Pp3c4_8640, Pp3c17_17940, Pp3c24_800, Pp3c15_3440, Pp3c20_18280, Pp3c7_22440, Pp3c6_16410, Pp3c1_42010, Pp3c27_8403, Pp3c21_8310, Pp3c22_12720, Pp3c10_40, Pp3c24_9300, Pp3c12_20761, Pp3c20_16960, Pp3c8_16500, Pp3c5_9840,
Pp3c15_5150, Pp3c5_3660, Pp3c16_18150, Pp3c14_25550, Pp3c9_18550, Pp3c19_23070, Pp3c2_4720, Pp3c1_40890, Pp3c18_1260, Pp3c27_5570, Pp3c7_13640, Pp3c4_23450, Pp3c12_8160, Pp3c23_4510, Pp3c15_4060, Pp3c1_29050, Pp3c6_9199, PpGLP1b, Pp3s205_30, Pp3s169_60, Pp3c6_17160, Pp3c3_35340, Pp3c26_160, Pp3c13_14095, Pp3c5_9890,
Pp3c1_13308, Pp3c17_6780, Pp3c14_14330, Pp3c11_12200, Pp3c5_810, Pp3c26_2170, Pp3c11_16970, Pp3c14_24990, Pp3c4_1760, Pp3c25_470, Pp3c10_8840, Pp3c2_4540, Pp3c5_16650, Pp3c26_4140, Pp3c17_6450, Pp3c1_9270, Pp3c10_6810, Pp3c1_29082, Pp3c7_8710, Pp3c16_17460, Pp3c7_23340, Pp3c14_90, Pp3c17_1030, Pp3c8_17850, Pp3c7_23600,
Pp3c8_17439, Pp3c8_17000, Pp3c9_24180, Pp3c11_17530, Pp3c9_2050, Pp3c12_9670, Pp3c8_3630, Pp3c13_24280, Pp3c22_9980, Pp3c6_3580, Pp3c6_26870, Pp3c12_23930, Pp3c4_18280, Pp3c14_19600, Pp3c8_12340, Pp3c24_15220, Pp3c4_7330, Pp3c26_12730, Pp3c24_14440, Pp3c8_20150, Pp3c5_20080, Pp3c2_34770, Pp3c13_24540, Pp3c1_25190, Pp3c11_17370,
Pp3c14_13400, Pp3c9_19720, Pp3c15_4787, Pp3c12_9830, Pp3c1_35350, Pp3c20_5620, Pp3c5_16730, Pp3c22_19820, Pp3c16_16770, Pp3c15_23390, Pp3c19_14299, Pp3c14_18760, Pp3c11_25452, Pp3c1_36560, Pp3c2_15470, Pp3c9_19170, Pp3c17_18350, Pp3c12_10480, Pp3c15_10680, Pp3c1_20830, Pp3c2_22120, Pp3c8_12300, Pp3c1_38880, Pp3c1_20380, Pp3c2_14430,
Pp3c1_14030, Pp3c25_9350, Pp3c20_2890, Pp3c9_19040, Pp3c7_11180, Pp3c4_17400, Pp3c8_870, Pp3c6_30050, Pp3c5_13830, Pp3c13_17250, Pp3c13_20170, Pp3c21_11220, Pp3c9_15860, Pp3c6_16501, Pp3c15_18360, Pp3c24_12310, Pp3c10_19810, Pp3c18_17810, Pp3c1_10060, Pp3c3_3190, Pp3c20_5470, Pp3c23_16290, Pp3c17_16170, Pp3c3_7450, Pp3c3_31410,
Pp3c8_14270, Pp3c18_19240, Pp3c14_23100, Pp3c2_34940, Pp3c4_7965, Pp3c7_11750, Pp3c11_11320, Pp3c4_17010, Pp3c13_19360, Pp3c3_16200, Pp3c10_11020, Pp3c14_14010, Pp3c12_17361, Pp3c13_20820, Pp3c13_23030, Pp3c26_14620, Pp3c25_7770, Pp3c15_13960, Pp3c6_20820, Pp3c22_4640, Pp3c7_14200, Pp3c16_14140, Pp3c26_4070, Pp3c3_21060, Pp3c8_1520,
Pp3c8_22670, Pp3c3_19590, Pp3c21_1310, Pp3c11_6590, Pp3c8_16550, Pp3c14_16940, Pp3c2_30835, Pp3c12_17610, Pp3c9_13080, Pp3c26_8590, Pp3c5_8810, Pp3c18_1320, Pp3c1_15110, Pp3c8_6980, Pp3c20_13230, Pp3c2_16910, Pp3c3_17810, Pp3c9_20840, Pp3c18_200, Pp3c3_22490, Pp3c18_8650, Pp3c23_12150, Pp3c19_9660, Pp3c20_23430, Pp3c14_10540,
Pp3c6_29310, Pp3c23_7130, Pp3c27_3060, Pp3c10_16070, Pp3c21_12646, Pp3c3_17480, Pp3c3_30330, Pp3c6_4460, Pp3c11_20130, Pp3c1_31060, Pp3c13_8710, Pp3c25_2660, Pp3c5_9550, Pp3c1_21210, Pp3c1_35940, Pp3s396_10, Pp3c2_3140, Pp3c25_2390, Pp3c14_22380, Pp3c23_12330, Pp3c4_27470, Pp3c11_26180, Pp3c24_11210, Pp3c20_14330, Pp3c8_19850,
Pp3c11_5580, Pp3c5_11930, Pp3c25_4900, Pp3c3_9850, Pp3c27_4910, Pp3c2_20330, Pp3c20_17060, Pp3c11_10350, Pp3c2_28710, Pp3c9_22260, Pp3c14_11350, Pp3c19_4130, Pp3c13_8290, Pp3c22_13790, Pp3c19_10210, Pp3c5_7640, Pp3c23_11240, Pp3c20_7290, Pp3c21_14040, Pp3c25_1190, Pp3c4_6140, Pp3c8_23300, Pp3c24_11940, Pp3c14_5980, Pp3c5_18490,
Pp3c7_23100, Pp3c14_19640, Pp3c5_21760, Pp3c17_11390, Pp3c2_24320, Pp3c16_12830, Pp3c19_2940, Pp3c2_6200, Pp3c6_13350, Pp3c21_12240, Pp3c15_22150, Pp3c15_22480, Pp3c8_940, Pp3c14_14020, Pp3c8_7780, Pp3c9_8170, Pp3c17_4720, Pp3c20_6950, Pp3c19_17030, Pp3c14_22720, Pp3s32_170, Pp3c14_11880, Pp3c9_20410, Pp3c24_2640, Pp3c1_6980,
Pp3c2_14480, Pp3c9_10030, Pp3c9_2300, Pp3c9_2150, Pp3c5_6070, Pp3c26_9050, Pp3c7_2960, Pp3c5_14940, Pp3c24_14670, Pp3c5_9120, Pp3c23_5150, Pp3c8_14970, Pp3c21_18980, Pp3c27_2877, Pp3c5_21611, Pp3c2_5440, Pp3c8_7950, Pp3c21_4390, Pp3c7_2830, Pp3c4_2270, Pp3c25_3220, Pp3c12_510, Pp3c15_7790, Pp3c8_5048, Pp3c19_4360,
Pp3c10_16840, Pp3s46_420, Pp3c7_1950, Pp3c20_9713, Pp3c2_17670, Pp3c22_14169, Pp3c5_5200, Pp3c5_22750, Pp3c2_8880, Pp3c10_8430, Pp3c3_5260, Pp3c13_23670, Pp3c15_6750, Pp3c26_4990, Pp3c14_20240, Pp3c4_26050, Pp3c22_14350, Pp3c4_20510, Pp3c15_10450, Pp3c17_22820, Pp3c1_9780, Pp3c24_11960, Pp3c27_4280, Pp3c1_42830, Pp3c12_24640,
Pp3c5_20249, Pp3c20_13303, Pp3c13_21939, Pp3c1_6240, Pp3c19_8020, Pp3c23_14490, Pp3c21_270, Pp3c23_1651, Pp3c16_19900, Pp3c17_14590, Pp3c1_34390, Pp3s1173_10, Pp3c24_3660, Pp3c3_29280, Pp3c25_2490, Pp3c27_1440, Pp3c10_9510, Pp3c20_22120, Pp3c17_11300, Pp3c15_24050, Pp3c22_21950, Pp3c22_15210, Pp3c6_19101, Pp3c10_25090, Pp3c6_25090,
Pp3c5_15510, Pp3c11_18280, Pp3c1_6541, Pp3c10_23080, Pp3c21_15660, Pp3c21_22550, Pp3c11_6300, Pp3c5_24630, Pp3c9_14380, Pp3c7_4610, Pp3c22_20080, Pp3c21_19760, Pp3c5_12270, Pp3c15_22667, Pp3c4_25730, Pp3c17_8260, Pp3c11_25550, Pp3s58_150, Pp3c15_7500, Pp3c5_10970, Pp3c1_27760, Pp3c11_17870, Pp3c18_20820, Pp3c2_11890, Pp3c21_19630,
Pp3c1_15100, Pp3c2_19900, Pp3c27_8831, Pp3c14_9104, Pp3c13_11270, Pp3c17_6970, Pp3c1_25820, Pp3c20_10790, Pp3c17_13520, Pp3c10_15900, Pp3c1_24820, Pp3c3_35479, Pp3c5_8210, Pp3c22_930, Pp3c15_18050, Pp3c7_22600, Pp3c23_19020, Pp3c23_4190, Pp3c27_7810, Pp3c12_26210, Pp3c20_8270, Pp3c26_5890, Pp3c18_4890, Pp3c9_20750, Pp3c11_5490,
Pp3c8_1330, Pp3c13_14480, Pp3c5_26850, Pp3c18_5720, Pp3c20_13310, Pp3c19_8190, Pp3c13_15040, Pp3c13_12560, Pp3c11_3150, Pp3c16_15140, Pp3c17_13784, Pp3c14_369, Pp3c19_4900, Pp3c8_20290, Pp3c8_23820, Pp3c13_5550, Pp3c23_13851, Pp3c2_12740, Pp3c17_13250, Pp3c20_3210, Pp3c19_16649, Pp3c20_22650, Pp3c19_20030, Pp3c4_8140, Pp3c8_20660,
Pp3c8_24350, Pp3c22_14770, Pp3c24_5790, Pp3c15_15340, Pp3c15_4770, Pp3c24_12870, Pp3c24_12290, Pp3c9_24390, Pp3c7_3330, Pp3c19_13380, Pp3c17_1175, Pp3c1_33600, Pp3c27_130, Pp3c21_6390, Pp3c26_440, Pp3c15_22000, Pp3c7_16360, Pp3c9_21369, Pp3c22_21255, Pp3c7_940, Pp3c15_17700, Pp3c6_11170, Pp3c20_396, Pp3c21_12630, Pp3c4_23540,
Pp3c17_4110, Pp3c4_12910, Pp3c6_25330, Pp3c8_4740, Pp3c2_38110, Pp3c14_4960, Pp3c5_27150, Pp3c2_22950, Pp3c7_1440, Pp3c20_1360, Pp3c16_20720, Pp3c5_13820, Pp3c4_15170, Pp3c24_4620, Pp3c10_7500, Pp3c9_11151, Pp3c7_7770, Pp3c17_10170, Pp3c23_21830, Pp3c20_17850, Pp3c18_19590, Pp3c8_23600, Pp3c12_1920, Pp3c6_19060, Pp3c19_14070,
Pp3c14_22240, Pp3c2_10920, Pp3c1_39540, Pp3c17_2150, Pp3c19_22560, Pp3c8_15140, Pp3c14_10530, Pp3c24_16870, Pp3c5_28670, Pp3c12_12810, Pp3c21_1450, Pp3c3_9180, Pp3c13_15600, Pp3c14_9160, Pp3c16_21430, Pp3c26_15160, Pp3c6_28720, Pp3c5_2190, Pp3c14_15989, Pp3c17_6460, Pp3c6_13440, Pp3c14_7530, Pp3c1_24840, Pp3c7_4190, Pp3c24_11240,
Pp3c4_20350, Pp3c15_25880, Pp3c9_18340, Pp3c21_1020, Pp3c20_17720, Pp3c7_5170, Pp3c11_8400, Pp3c7_3592, Pp3c11_14920, Pp3c14_7400, Pp3c26_600, Pp3c3_28520, Pp3c4_23360, Pp3c7_12690, Pp3c16_8550, Pp3c1_560, Pp3c26_11480, Pp3c20_6921, Pp3c23_140, Pp3c18_19520, Pp3c23_20510, Pp3c27_2890, Pp3c12_22627, Pp3c22_6020, Pp3c21_1470,
Pp3c22_9740, Pp3c14_22470, Pp3c4_11440, Pp3c21_21010, Pp3c15_22940, Pp3c26_3410, Pp3c1_39950, Pp3c9_6210, Pp3c19_5220, Pp3c16_6980, Pp3c17_19726, Pp3c10_10290, Pp3c11_17181, Pp3c5_3420, Pp3c11_11079, Pp3c21_580, Pp3c16_17429, Pp3c25_2410, Pp3c4_13300, Pp3c2_18030, Pp3c9_430, Pp3c23_14710, Pp3c8_16200, Pp3c21_20040, Pp3c14_9759,
Pp3c20_15790, Pp3c1_40040, Pp3c21_9720, Pp3c11_20270, Pp3c1_120, Pp3c2_17250, Pp3c7_25820, Pp3c3_14890, Pp3c26_1140, Pp3c9_10620, Pp3c1_22560, Pp3c6_15250, Pp3c23_7400, Pp3c9_870, Pp3c21_9650, Pp3c7_7774, Pp3c22_7850, Pp3c13_16630, Pp3c22_22950, Pp3c7_11120, Pp3c9_10789, Pp3c16_19989, Pp3c12_21030, Pp3c3_7980, Pp3c3_30160,
Pp3c10_18920, Pp3c27_4760, Pp3c6_12520, Pp3c4_8810, Pp3c15_1010, Pp3c5_23820, Pp3c19_14760, Pp3c14_24460, Pp3c5_4510, Pp3c2_10660, Pp3c16_21450, Pp3c16_25200, Pp3c14_17650, Pp3c4_24790, Pp3c17_18370, Pp3c25_12300, Pp3c2_36980, Pp3c23_8920, Pp3c14_12390, Pp3c1_20230, Pp3c23_21960, Pp3c1_15011, Pp3c22_4590, Pp3c3_19290, Pp3c16_6820,
Pp3s32_280, Pp3c17_6760, Pp3c6_12860, Pp3c3_23790, Pp3s51_150, Pp3c1_5780, Pp3c17_2200, Pp3c14_5190, Pp3c23_8770, Pp3c15_7700, Pp3c11_5910, Pp3c13_16840, Pp3c23_20890, Pp3c9_2771, Pp3c12_2550, Pp3c26_4050, Pp3c2_7980, Pp3c2_1820, Pp3c13_4300, Pp3c17_13110, Pp3s1129_30, Pp3c22_2630, Pp3c2_4600, Pp3c14_7190, Pp3c1_25040,
Pp3c26_7880, Pp3c19_10750, Pp3c3_15860, Pp3c1_28030, Pp3c21_230, Pp3c12_11360, Pp3c19_250, Pp3c7_371, Pp3c17_22939, Pp3c5_15520, Pp3c4_7890, Pp3c10_6980, Pp3c1_12820, Pp3c22_23130, Pp3c13_3440, Pp3c5_20290, Pp3c25_1010, Pp3c5_15230, Pp3c3_19700, Pp3c2_22050, Pp3c22_7830, Pp3c19_7030, Pp3c24_4600, Pp3c1_10810, Pp3c1_40420,
Pp3c9_8900, Pp3c15_4960, Pp3c10_16880, Pp3c24_16091, Pp3c3_29390, Pp3c15_25080, Pp3c23_18380, Pp3c22_21110, Pp3c11_22030, Pp3c12_20560, Pp3c20_1200, Pp3c21_8300, Pp3c13_19570, Pp3c22_7360, Pp3c24_15550, Pp3c11_6460, Pp3c14_20150, Pp3c6_18285, Pp3c14_4640, Pp3c4_23380
